AMP biosynthesis via salvage pathway in Amycolatopsis pithecellobii

Class: Purine metabolism. Proteins placed by automatic annotation (unreviewed entries).

Sub-pathway: AMP from ADP
Step 1 of 1: adenylate kinase (EC 2.7.4.3). Genes: adk (GKO32_27620, A0A6N7Z0B1)
  AMP + ATP = 2 ADP [RHEA:12973]

Sub-pathway: AMP from adenine
Step 1 of 1: adenine phosphoribosyltransferase (EC 2.4.2.7). Genes: apt (GKO32_24415, A0A6N7Z8T8)
  AMP + diphosphate = 5-phospho-alpha-D-ribose 1-diphosphate + adenine [RHEA:16609]
